EMBL GEMs Fontibacillus panacisegetis DSM 28129: NAD Metabolism
Organism: Fontibacillus panacisegetis DSM 28129
4 reactions and 2 genes.
The model file names no subsystems; reactions are grouped by the subsystem or pathway that their identifiers have in BiGG, VMH, KEGG or MetaCyc, so a group may be only a fragment of its pathway.

1. Nicotinamide ribonucleotide phosphohydrolase (NMNHYD), EC 3.1.3.5
   H2O + NMN => Phosphate + N Ribosylnicotinamide C11H15N2O5  (cytosol)
   Genes: WP_091229168.1

2. Purine nucleoside phosphorylase (PNP), EC 2.4.2.1
   Phosphate + N Ribosylnicotinamide C11H15N2O5 <=> H+ + Nicotinamide + Alpha-D-Ribose 1-phosphate  (cytosol)
   Genes: WP_091235009.1

3. Nucleotide phosphatase (NP1), EC 2.4.2.1
   H+ + Nicotinate + Alpha-D-Ribose 1-phosphate => Phosphate + Nicotinate D-ribonucleoside  (cytosol)

4. Nicotinate D-ribonucleotide synthase (ATP) (NICRNS), EC 2.7.1.173
   ATP + Nicotinate D-ribonucleoside => ADP + H+ + Nicotinate D-ribonucleotide  (cytosol)
   Genes: WP_091229168.1